One subsystem of Gut microbiome atlas model msp_1548, a genome-scale metabolic model of unclassified Fournierella (metagenomic species pangenome msp_1548): 4 reactions.
The model file names no subsystems; reactions are grouped by the subsystem or pathway that their identifiers have in BiGG, VMH, KEGG or MetaCyc, so a group may be only a fragment of its pathway.

reaction | equation | compartment | EC | gene rule | PMID
ATP:riboflavin 5'-phosphotransferase | ATP + Riboflavin => ADP + FMN | cytosol | 2.7.1.26 | - | -
FAD nucleotidohydrolase | AMP + FMN => H2O + FAD | cytosol | 3.6.1.9, 3.6.1.18 | - | -
ATP:FMN adenylyltransferase | ATP + FMN => PPi + FAD | cytosol | 2.7.7.2 | - | -
pyrimidine phosphatase | H2O + 5-Amino-6--5-phosphoribitylaminouracil => Phosphate + H+ + 4--1-D-Ribitylamino-5-aminouracil | cytosol | 3.1.3.- | - | -

Subsystem: Riboflavin metabolism